Organism: Rattus norvegicus (translated from human by orthology)

Regulation collected from pathway and interaction resources:
A0A0G2JSI8 regulates transcription of [this gene product] [HTRIdb; PMID 20610535]

Target: Sirt5
Identifier: Q68FX9
Protein name: NAD-dependent protein deacylase sirtuin-5, mitochondrial